Protein lipoylation via exogenous pathway in Aequorivita antarctica

Class: Protein modification. Proteins placed by automatic annotation (unreviewed entries).

Sub-pathway: protein N(6)-(lipoyl)lysine from lipoate
Step 1 of 2: lipoate--protein ligase (EC 6.3.1.20). Genes: ESU54_08010 (A0A5C6Z0W6)
  L-lysyl-[lipoyl-carrier protein] + (R)-lipoate + ATP = N(6)-[(R)-lipoyl]-L-lysyl-[lipoyl-carrier protein] + AMP + diphosphate + H(+) [RHEA:49288]
